Protein glycosylation in Auricularia subglabra TFB-10046 SS5

Class: Protein modification. Proteins placed by automatic annotation (unreviewed entries).

Member: dolichyl-phosphate-mannose--protein mannosyltransferase (EC 2.4.1.109). Genes: AURDEDRAFT_117204 (J0CXY3)
  a di-trans,poly-cis-dolichyl beta-D-mannosyl phosphate + L-threonyl-[protein] = 3-O-(alpha-D-mannosyl)-L-threonyl-[protein] + a di-trans,poly-cis-dolichyl phosphate + H(+) [RHEA:53396]
  a di-trans,poly-cis-dolichyl beta-D-mannosyl phosphate + L-seryl-[protein] = 3-O-(alpha-D-mannosyl)-L-seryl-[protein] + a di-trans,poly-cis-dolichyl phosphate + H(+) [RHEA:17377]
Other members. Genes: AURDEDRAFT_70440 (J0DCQ5)
